Glycerolipid metabolism - Aspergillus niger (black aspergilli)
KEGG pathway ang00561
Organism: Aspergillus niger (black aspergilli) (Eukaryotes > Fungi > Ascomycetes > Eurotiomycetes)
Derived from the reference map by orthology, which does not show that the pathway is active here.
Only part of this genome's gene assignments is listed here.
Class: Metabolism > Lipid metabolism

[Triacylglycerol biosynthesis (module M00089, partly present)]
Step 1: sn-Glycerol 3-phosphate => 1-Acyl-sn-glycerol 3-phosphate. sn-Glycerol 3-phosphate + Acyl-CoA <=> 1-Acyl-sn-glycerol 3-phosphate + CoA (R00851, EC 2.3.1.15). Catalysed by glycerol-3-phosphate O-acyltransferase / dihydroxyacetone phosphate acyltransferase: An14g03360.
Step 2: 1-Acyl-sn-glycerol 3-phosphate => Phosphatidate. Phosphatidate + CoA <=> 1-Acyl-sn-glycerol 3-phosphate + Acyl-CoA (R02241, EC 2.3.1.51). Catalysed by lysophosphatidate acyltransferase: An12g03960; lysophospholipid acyltransferase: An15g00450; TAG lipase / steryl ester hydrolase / phospholipase A2 / LPA acyltransferase: An04g03220.
Step 3: Phosphatidate => 1,2-Diacyl-sn-glycerol. Phosphatidate + H2O <=> 1,2-Diacyl-sn-glycerol + Orthophosphate (R02239, EC 3.1.3.4). Catalysed by phosphatidate phosphatase LPIN: An01g12610; diacylglycerol diphosphate phosphatase / phosphatidate phosphatase: An04g03870, An11g05330.
Step 4: 1,2-Diacyl-sn-glycerol => Triacylglycerol. Reaction R02251.

[Acylglycerol degradation (module M00098, partly present)]
Step 1: Triacylglycerol => 1,2-Diacyl-sn-glycerol. Triacylglycerol + H2O <=> 1,2-Diacyl-sn-glycerol + Fatty acid (R02250, EC 3.1.1.3). Catalysed by TAG lipase / steryl ester hydrolase / phospholipase A2 / LPA acyltransferase: An04g03220; lipase ATG15: An03g02820.
Step 2: 1,2-Diacyl-sn-glycerol => 1-Acylglycerol. 1,2-Diacyl-sn-glycerol + H2O <=> 1-Acylglycerol + Fatty acid (R02687, EC 3.1.1.3). Catalysed by TAG lipase / steryl ester hydrolase / phospholipase A2 / LPA acyltransferase: An04g03220; lipase ATG15: An03g02820.
Step 3: 1-Acylglycerol => Glycerol. Reaction R01351.

[Further reactions]
sn-Glycerol 3-phosphate => Glycerol. sn-Glycerol 3-phosphate + H2O <=> Glycerol + Orthophosphate (R00841, EC 3.1.3.21). Catalysed by glycerol-1-phosphatase: An06g00850, An08g02530.
1-Acylglycerol => 1,2-Diacyl-sn-glycerol. Acyl-CoA + 1-Acylglycerol <=> CoA + 1,2-Diacyl-sn-glycerol (R03755, EC 2.3.1.22). Catalysed by 2-acylglycerol O-acyltransferase 2: An13g00040.
Digalactosyl-diacylglycerol => 1,2-Diacyl-3-beta-D-galactosyl-sn-glycerol. Digalactosyl-diacylglycerol + H2O <=> 1,2-Diacyl-3-beta-D-galactosyl-sn-glycerol + D-Galactose (R04470, EC 3.2.1.22). Catalysed by alpha-galactosidase: An01g01320, aglB (An02g11150), aglA (An06g00170), aglC (An09g00260), An11g06330, An14g01800.
1,2-Diacyl-sn-glycerol => Triacylglycerol. Phospholipid + 1,2-Diacyl-sn-glycerol <=> Lysophospholipid + Triacylglycerol (R05333, EC 2.3.1.158). Catalysed by phospholipid:diacylglycerol acyltransferase: An16g03640.
1-Acylglycerol => 1,2-Diacyl-sn-glycerol. 2,3-Dehydroacyl-CoA + 1-Acylglycerol <=> CoA + 1,2-Diacyl-sn-glycerol (R03756, EC 2.3.1.22). Catalysed by 2-acylglycerol O-acyltransferase 2: An13g00040.
Glycerone => Glycerone phosphate. ATP + Glycerone <=> ADP + Glycerone phosphate (R01011, EC 2.7.1.29). Catalysed by triose/dihydroxyacetone kinase / FAD-AMP lyase (cyclizing): An14g06500.
D-Glyceraldehyde <=> D-Glycerate. D-Glyceraldehyde + NAD+ + H2O <=> D-Glycerate + NADH + H+ (R01752, EC 1.2.1.3). Catalysed by aldehyde dehydrogenase (NAD+): An04g03400, aldA (An08g07290), An08g10820, An10g00850, An18g04130.
D-Glycerate => 3-Phospho-D-glycerate. ATP + D-Glycerate <=> ADP + 3-Phospho-D-glycerate (R01514, EC 2.7.1.31). Catalysed by D-glycerate 3-kinase: An14g01000.
Glycerol <=> D-Glyceraldehyde. Glycerol + NADP+ <=> D-Glyceraldehyde + NADPH + H+ (R01041, EC 1.1.1.2). Catalysed by alcohol dehydrogenase (NADP+): An03g06430, An05g02070, An08g01520, An12g00670, An16g02510.
